One subsystem of EMBL GEMs Nitratireductor soli ZZ 1, a genome-scale metabolic model of Nitratireductor soli ZZ 1: 13 reactions and 10 genes.
The model file names no subsystems; reactions are grouped by the subsystem or pathway that their identifiers have in BiGG, VMH, KEGG or MetaCyc, so a group may be only a fragment of its pathway.

reaction | equation | compartment | EC | gene rule | PMID
Arginase | L-Arginine + H2O => Urea + L Ornithine | cytosol | 3.5.3.1 | WP_048646828.1 | -
Ornithine carbamoyltransferase | Carbamoyl phosphate + L Ornithine <=> L-Citrulline + H+ + Phosphate | cytosol | 2.1.3.3 | WP_048648312.1 | -
D alanyl aminopeptidase | D-Alanyl-D-alanine + H2O => 2 D-Alanine | extracellular space | 3.4.13.22 | WP_048649181.1 | -
Dihydroxy acid dehydratase  2 3 dihydroxy 3 methylpentanoate | (R)-2,3-Dihydroxy-3-methylpentanoate => H2O + R 2 Oxo 3 methylpentanoate | cytosol | - | WP_048648877.1 | -
Isoleucine dehydrogenase | H2O + L-Isoleucine + NAD+ <=> H+ + NADH + Ammonium + R 2 Oxo 3 methylpentanoate | cytosol | 1.4.1.20, 1.4.1.9 | WP_082143573.1 | -
Formimidoylglutamase | H2O + N-Formimidoyl-L-glutamate => L-Glutamate + Formamide | cytosol | 3.5.3.8 | - | -
Histidinol phosphate transaminase | L-Glutamate + 3-(Imidazol-4-yl)-2-oxopropyl phosphate => 2-Oxoglutarate + H+ + L-Histidinol phosphate | cytosol | 2.6.1.9 | WP_048645093.1 | -
Gamma glutamyltransferase | Reduced glutathione + H2O <=> Cys-Gly + L-Glutamate | extracellular space | 3.4.19, 3.4.19.13 | WP_048645676.1 | -
Imidazoleglycerol phosphate dehydratase | D-erythro-1-(Imidazol-4-yl)glycerol 3-phosphate + H+ => H2O + 3-(Imidazol-4-yl)-2-oxopropyl phosphate | cytosol | 4.2.1.19 | WP_048647213.1 | -
O succinylhomoserine lyase  methanethiol | O-Succinyl-L-homoserine + Methanethiol => H+ + L-Methionine + Succinate | cytosol | 4.2.99.9 | - | -
L methionine S oxide reductase  H2O2 | Hydrogen peroxide + L-Methionine => H2O + L Methionine S oxide | cytosol | - | WP_048644798.1 | -
L methionine S oxide reductase  trdrd | Reduced thioredoxin + L Methionine S oxide => H2O + L-Methionine + Oxidized thioredoxin | cytosol | 1.8.4.13, 1.8.4.14 | WP_048644798.1 | -
Tryptophanase  L cysteine | L-Cysteine + H2O => H+ + Hydrogen sulfide + Ammonium + Pyruvate | cytosol | 4.4.1.1, 4.4.1.28, 4.4.1.8 | WP_082143878.1 | -

Subsystem: Amino acids and related molecules